Ubiquinone biosynthesis in Phaeovibrio sulfidiphilus

Class: Cofactor biosynthesis. Proteins placed by automatic annotation (unreviewed entries).

Member: 4-hydroxybenzoate polyprenyltransferase (EC 2.5.1.39). Genes: ubiA (IHV25_02410, A0A8J6YMD0), ubiA (IHV25_02710, A0A8J6YMF7), ubiA (IHV25_02705, A0A8J6YXT8)
  all-trans-octaprenyl diphosphate + 4-hydroxybenzoate = 4-hydroxy-3-(all-trans-octaprenyl)benzoate + diphosphate [RHEA:27782]
Member: 2-methoxy-6-polyprenyl-1,4-benzoquinol methylase (EC 2.1.1.201); demethylmenaquinone methyltransferase (EC 2.1.1.163). Genes: ubiE (IHV25_00920, A0A8J6YLX3), ubiE (IHV25_05500, A0A8J6YME0)
  a 2-methoxy-6-(all-trans-polyprenyl)benzene-1,4-diol + S-adenosyl-L-methionine = a 5-methoxy-2-methyl-3-(all-trans-polyprenyl)benzene-1,4-diol + S-adenosyl-L-homocysteine + H(+) [RHEA:28286]
  a 2-demethylmenaquinol + S-adenosyl-L-methionine = a menaquinol + S-adenosyl-L-homocysteine + H(+) [RHEA:42640]
Member: 3-demethylubiquinol 3-O-methyltransferase (EC 2.1.1.64); 2-polyprenyl-6-hydroxyphenol methylase (EC 2.1.1.222). Genes: ubiG (IHV25_05520, A0A8J6YNN0)
  a 3-demethylubiquinol + S-adenosyl-L-methionine = a ubiquinol + S-adenosyl-L-homocysteine + H(+) [RHEA:44380]
  a 3-(all-trans-polyprenyl)benzene-1,2-diol + S-adenosyl-L-methionine = a 2-methoxy-6-(all-trans-polyprenyl)phenol + S-adenosyl-L-homocysteine + H(+) [RHEA:31411]
Other members. Genes: ubiU (IHV25_00335, A0A8J7CBF8)
